Phosphatidylethanolamine biosynthesis in Mycolicibacterium aromaticivorans JS19b1 = JCM 16368

Class: Phospholipid metabolism. Proteins placed by automatic annotation (unreviewed entries).

Sub-pathway: phosphatidylethanolamine from CDP-diacylglycerol
Step 2 of 2: phosphatidylserine decarboxylase (EC 4.1.1.65). Genes: psd (Y900_016375, A0A064CJF5)
  a 1,2-diacyl-sn-glycero-3-phospho-L-serine + H(+) = a 1,2-diacyl-sn-glycero-3-phosphoethanolamine + CO2 [RHEA:20828]
